# Carbon fixation in photosynthetic organisms - Aliinostoc sp. HNIBRCY26
KEGG pathway alih00710
Organism: Aliinostoc sp. HNIBRCY26 (Prokaryotes > Bacteria > Cyanobacteriota > Aliinostoc)
Projected from a reference pathway through KEGG orthologs, so not all of it need apply to this organism.
Only part of this genome's gene assignments is listed here.
Class: Metabolism > Energy metabolism

## Reactions
  3-Phospho-D-glyceroyl phosphate => D-Glyceraldehyde 3-phosphate. D-Glyceraldehyde 3-phosphate + Orthophosphate + NAD+ <=> 3-Phospho-D-glyceroyl phosphate + NADH + H+ (R01061, EC 1.2.1.12). Catalysed by glyceraldehyde 3-phosphate dehydrogenase (phosphorylating): gap (ACQFX9_29620).
  D-Glyceraldehyde 3-phosphate <=> Glycerone phosphate (R01015, EC 5.3.1.1). Catalysed by triosephosphate isomerase (TIM): tpiA (ACQFX9_12380).
  D-Ribose 5-phosphate <=> D-Ribulose 5-phosphate (R01056, EC 5.3.1.6). Catalysed by ribose 5-phosphate isomerase A: rpiA (ACQFX9_01185).
  Phosphoenolpyruvate => Oxaloacetate. Orthophosphate + Oxaloacetate <=> H2O + Phosphoenolpyruvate + CO2 (R00345, EC 4.1.1.31). Catalysed by phosphoenolpyruvate carboxylase: ppc (ACQFX9_08525).
